Organism: Astyanax mexicanus. Proteins placed by automatic annotation (unreviewed entries).

Sub-pathway: N-acetylputrescine from putrescine
Step 1 of 1: diamine N-acetyltransferase (EC 2.3.1.57). Genes: ENSAMXG00000038246.1 (A0A3B1J836), ENSAMXG00000029966.1 (A0A3B1JJM6)
  an alkane-alpha,omega-diamine + acetyl-CoA = an N-acetylalkane-alpha,omega-diamine + CoA + H(+) [RHEA:11116]
  spermine + acetyl-CoA = N(1)-acetylspermine + CoA + H(+) [RHEA:33099]
  spermidine + acetyl-CoA = N(1)-acetylspermidine + CoA + H(+) [RHEA:28150]

Pathway: putrescine degradation (amine and polyamine degradation) in Astyanax mexicanus.
